Chagas disease - Loxodonta africana (African savanna elephant)
KEGG pathway lav05142
Organism: Loxodonta africana (African savanna elephant) (Eukaryotes > Animals > Mammals > Proboscidea)
Derived from the reference map by orthology, which does not show that the pathway is active here.
Class: Human Diseases > Infectious disease: parasitic

[Interactions and regulation (reference wiring, genes placed by orthology)]
- TLR4 indirectly activates TICAM1.
- TICAM1 indirectly induces expression of IFNB1, CCL5 and 100675489 [CCL2].
- IFNG activates IFNGR1/IFNGR2.
- IFNGR1/IFNGR2 indirectly activates NOS2.
- TNF activates TNFRSF1A.
- TNFRSF1A indirectly activates NOS2.
- The complex of TLR6 + TLR2 activates MYD88.
- MYD88 activates IRAK1/IRAK4.
- MYD88 indirectly activates NOS2.
- IRAK1/IRAK4 activates TRAF6.
- TRAF6 indirectly activates MAP2K4 and IKBKG/CHUK/IKBKB.
- TRAF6 indirectly activates MAPK3/MAPK1 and MAPK13/MAPK12/MAPK14 by phosphorylation.
- MAP2K4 activates MAPK9/MAPK10/MAPK8 by phosphorylation.
- MAPK9/MAPK10/MAPK8 activates FOS/JUN by phosphorylation.
- FOS/JUN induces expression of IFNB1, CCL5, 100675489 [CCL2], TNF, IL12A/IL12B, IL6, CXCL8 and 100655463 [CCL3]/100655749 [CCL3].
- MAPK13/MAPK12/MAPK14 activates FOS/JUN.
- MAPK13/MAPK12/MAPK14 indirectly activates PPP2R1A group (PPP2R1A, PPP2R1B, PPP2R2B, PPP2R2D, PPP2R2A, PPP2CA, PPP2CB).
- PPP2R1A group inhibits IRAK1/IRAK4 by dephosphorylation.
- MAPK3/MAPK1 activates FOS/JUN.
- IKBKG/CHUK/IKBKB phosphorylates NFKBIA.
- NFKBIA dissociates from NFKB1/RELA.
- NFKB1/RELA activates PPP2R1A group.
- NFKB1/RELA induces expression of IL1B.
- TLR9 activates MYD88.
- CALR inhibits C1QA/C1QB/C1QC.
- IL10 indirectly inhibits NOS2.
- TGFB1/TGFB2/TGFB3 indirectly inhibits NOS2.
- 100661555 [ACE]/100667696 [ACE] inhibits KNG1.
- KNG1 activates BDKRB2.
- BDKRB2 activates GNAQ/GNA11/GNA14.
- GNAQ/GNA11/GNA14 indirectly activates PLCB3 group (PLCB3, PLCB2, PLCB4, PLCB1).
- GNAI1 group (GNAI1, GNAI3, GNAI2, GNAO1) indirectly activates PLCB3 group.
- GNAL/100655206 [GNAS]/100669226 [GNAS] indirectly activates ADCY1.
- PIK3R1 group (PIK3R1, PIK3R2, PIK3R3, PIK3CA, PIK3CB, PIK3CD) activates AKT3/AKT1/AKT2 via Phosphatidylinositol-3,4,5-trisphosphate.
- FASLG activates FAS.
- FAS activates FADD.
- FADD activates CASP8/100663575 [CASP8].
- FADD binds CFLAR.
- CFLAR inhibits CASP8/100663575 [CASP8].
- TNFRSF1A indirectly activates FADD.
- The complex of TGFBR1 + TGFBR2 activates SMAD2 by phosphorylation.
- SMAD2 induces expression of SERPINE1.
- FAS indirectly activates CASP8/100663575 [CASP8].
- CASP8/100663575 [CASP8] indirectly activates NFKBIA.
- NFKB1/RELA induces expression of IL2.
- The complex of 100676739 [TRBV]/111749403 [TRBV] + CD3D group (CD3D, CD3E, CD3G, CD247) indirectly activates CASP8/100663575 [CASP8].

[Genes]
- PIK3CA (100657948): phosphatidylinositol 4,5-bisphosphate 3-kinase catalytic subunit alpha isoform [K00922; EC 2.7.1.153]
- PIK3CB (100658340): phosphatidylinositol 4,5-bisphosphate 3-kinase catalytic subunit beta isoform isoform X1 [K00922; EC 2.7.1.153]
- PIK3CD (100666266): phosphatidylinositol 4,5-bisphosphate 3-kinase catalytic subunit delta isoform [K00922; EC 2.7.1.153]
- 100661555: LOW QUALITY PROTEIN: angiotensin-converting enzyme-like protein Ace3 [K01283; EC 3.4.15.1]
- 100667696: angiotensin-converting enzyme isoform X1 [K01283; EC 3.4.15.1]
- FADD (100662633): FAS-associated death domain protein [K02373]
- NFKB1 (100662194): nuclear factor NF-kappa-B p105 subunit isoform X1 [K02580]
- PIK3R1 (100653731): phosphatidylinositol 3-kinase regulatory subunit alpha isoform X1 [K02649]
- PIK3R2 (100665045): phosphatidylinositol 3-kinase regulatory subunit beta [K02649]
- PIK3R3 (100675496): phosphatidylinositol 3-kinase regulatory subunit gamma [K02649]
- TNF (100677125): tumor necrosis factor isoform X2 [K03156]
- TNFRSF1A (100672143): LOW QUALITY PROTEIN: tumor necrosis factor receptor superfamily member 1A [K03158]
- TRAF6 (100671471): TNF receptor-associated factor 6 [K03175; EC 2.3.2.27]
- PPP2R1A (100654486): serine/threonine-protein phosphatase 2A 65 kDa regulatory subunit A alpha isoform [K03456]
- PPP2R1B (100663532): serine/threonine-protein phosphatase 2A 65 kDa regulatory subunit A beta isoform isoform X1 [K03456]
- KNG1 (100655555): kininogen-1 [K03898]
- BDKRB2 (100666730): B2 bradykinin receptor [K03916]
- SERPINE1 (100660994): plasminogen activator inhibitor 1 [K03982]
- C1QA (100664959): complement C1q subcomponent subunit A isoform X1 [K03986]
- C1QB (100663347): complement C1q subcomponent subunit B [K03987]
- C1QC (100663063): complement C1q subcomponent subunit C [K03988]
- C3 (100657489): complement C3 [K03990]
- PPP2R2B (100666413): LOW QUALITY PROTEIN: serine/threonine-protein phosphatase 2A 55 kDa regulatory subunit B beta isoform [K04354]
- PPP2R2D (100666680): serine/threonine-protein phosphatase 2A 55 kDa regulatory subunit B delta isoform isoform X2 [K04354]
- PPP2R2A (100668825): serine/threonine-protein phosphatase 2A 55 kDa regulatory subunit B alpha isoform isoform X2 [K04354]
- MAPK3 (100658240): mitogen-activated protein kinase 3 [K04371; EC 2.7.11.24]
- MAPK1 (100665157): mitogen-activated protein kinase 1 [K04371; EC 2.7.11.24]
- FOS (100674799): LOW QUALITY PROTEIN: proto-oncogene c-Fos [K04379]
- PPP2CA (100664132): serine/threonine-protein phosphatase 2A catalytic subunit alpha isoform [K04382; EC 3.1.3.16]
- PPP2CB (100676230): serine/threonine-protein phosphatase 2A catalytic subunit beta isoform [K04382; EC 3.1.3.16]
- TGFBR2 (100671392): TGF-beta receptor type-2 isoform X2 [K04388; EC 2.7.11.30]
- FASLG (100662586): tumor necrosis factor ligand superfamily member 6 [K04389]
- FAS (100657715): tumor necrosis factor receptor superfamily member 6 isoform X1 [K04390]
- CASP8 (100660542): caspase-8 isoform X1 [K04398; EC 3.4.22.61]
- 100663575: caspase 8 [K04398; EC 3.4.22.61]
- MAP2K4 (100655007): dual specificity mitogen-activated protein kinase kinase 4 [K04430; EC 2.7.12.2]
- MAPK9 (100654943): mitogen-activated protein kinase 9 isoform X1 [K04440; EC 2.7.11.24]
- MAPK10 (100673395): mitogen-activated protein kinase 10 isoform X1 [K04440; EC 2.7.11.24]
- MAPK8 (100674229): mitogen-activated protein kinase 8 isoform X1 [K04440; EC 2.7.11.24]
- MAPK13 (100656926): mitogen-activated protein kinase 13 [K04441; EC 2.7.11.24]
- MAPK12 (100661039): mitogen-activated protein kinase 12 isoform X1 [K04441; EC 2.7.11.24]
- MAPK14 (100673331): mitogen-activated protein kinase 14 isoform X1 [K04441; EC 2.7.11.24]
- JUN (100670432): transcription factor AP-1 [K04448]
- AKT3 (100657536): RAC-gamma serine/threonine-protein kinase isoform X2 [K04456; EC 2.7.11.1]
- AKT1 (100660187): RAC-alpha serine/threonine-protein kinase [K04456; EC 2.7.11.1]
- AKT2 (100663184): RAC-beta serine/threonine-protein kinase isoform X1 [K04456; EC 2.7.11.1]
- CHUK (100664361): inhibitor of nuclear factor kappa-B kinase subunit alpha isoform X1 [K04467; EC 2.7.11.10]
- SMAD2 (100663495): mothers against decapentaplegic homolog 2 isoform X1 [K04500]
- IL1B (100674746): interleukin-1 beta [K04519]
- GNAO1 (100658419): guanine nucleotide-binding protein G(o) subunit alpha [K04534]
- GNAI1 (100666344): guanine nucleotide-binding protein G(i) subunit alpha-1 [K04630]
- GNAI3 (100667957): LOW QUALITY PROTEIN: guanine nucleotide-binding protein G(k) subunit alpha [K04630]
- GNAI2 (100670234): guanine nucleotide-binding protein G(i) subunit alpha-2 [K04630]
- 100655206: guanine nucleotide-binding protein G(s) subunit alpha isoform X1 [K04632]
- 100669226: neuroendocrine secretory protein 55-like [K04632]
- GNAL (100665771): guanine nucleotide-binding protein G(olf) subunit alpha isoform X1 [K04633]
- GNAQ (100656672): guanine nucleotide-binding protein G(q) subunit alpha isoform X1 [K04634]
- GNA11 (100675896): guanine nucleotide-binding protein subunit alpha-11 [K04635]
- GNA14 (100657905): guanine nucleotide-binding protein subunit alpha-14 [K04636]
- TGFBR1 (100656286): TGF-beta receptor type-1 isoform X1 [K04674; EC 2.7.11.30]
- IFNG (100663285): interferon gamma [K04687]
- CFLAR (100660836): CASP8 and FADD-like apoptosis regulator isoform X1 [K04724]
- MYD88 (100659447): myeloid differentiation primary response protein MyD88 [K04729]
- IRAK1 (100676181): LOW QUALITY PROTEIN: interleukin-1 receptor-associated kinase 1 [K04730; EC 2.7.11.1]
- IRAK4 (100653528): interleukin-1 receptor-associated kinase 4 [K04733; EC 2.7.11.1]
- NFKBIA (100675651): NF-kappa-B inhibitor alpha [K04734]
- RELA (100654730): transcription factor p65 isoform X2 [K04735]
- IFNGR1 (100665172): interferon gamma receptor 1 [K05132]
- IFNGR2 (100667304): interferon gamma receptor 2 isoform X1 [K05133]
- IL6 (100660846): interleukin-6 [K05405]
- IL12A (100665137): interleukin-12 subunit alpha [K05406]
- 100655463: C-C motif chemokine 3-like [K05408]
- 100655749: C-C motif chemokine 3-like [K05408]
- IFNB1 (100666438): interferon beta [K05415]
- IL12B (100657211): interleukin-12 subunit beta [K05425]
- IL2 (100656398): interleukin-2 [K05429]
- IL10 (100665398): interleukin-10 isoform X2 [K05443]
- TICAM1 (100654083): TIR domain-containing adapter molecule 1 [K05842]
- PLCB3 (100663829): 1-phosphatidylinositol 4,5-bisphosphate phosphodiesterase beta-3 isoform X1 [K05858; EC 3.1.4.11]
- PLCB2 (100668575): LOW QUALITY PROTEIN: 1-phosphatidylinositol 4,5-bisphosphate phosphodiesterase beta-2 [K05858; EC 3.1.4.11]
- PLCB4 (100670617): 1-phosphatidylinositol 4,5-bisphosphate phosphodiesterase beta-4 isoform X3 [K05858; EC 3.1.4.11]
- PLCB1 (100672435): LOW QUALITY PROTEIN: 1-phosphatidylinositol 4,5-bisphosphate phosphodiesterase beta-1 [K05858; EC 3.1.4.11]
- CD3D (100661471): T-cell surface glycoprotein CD3 delta chain [K06450]
- CD3E (100654724): T-cell surface glycoprotein CD3 epsilon chain isoform X1 [K06451]
- CD3G (100661940): T-cell surface glycoprotein CD3 gamma chain isoform X1 [K06452]
- CD247 (100656321): T-cell surface glycoprotein CD3 zeta chain [K06453]
- IKBKB (100657363): inhibitor of nuclear factor kappa-B kinase subunit beta isoform X3 [K07209; EC 2.7.11.10]
- IKBKG (100661492): LOW QUALITY PROTEIN: NF-kappa-B essential modulator [K07210]
- ADCY1 (100671072): adenylate cyclase type 1 [K08041; EC 4.6.1.1]
- CALR (100653854): calreticulin isoform X1 [K08057]
- CXCL8 (100664099): interleukin-8 [K10030]
- TLR2 (100654442): toll-like receptor 2 [K10159]
- TLR4 (100654493): toll-like receptor 4 [K10160]
- TLR9 (100662104): LOW QUALITY PROTEIN: toll-like receptor 9 [K10161]
- TLR6 (100672524): toll-like receptor 6 [K10169]
- 100676739: T-cell receptor beta chain V region [K10785]
- 111749403: T-cell receptor beta chain V region [K10785]
- CCL5 (100672636): C-C motif chemokine 5 [K12499]
- NOS2 (100676634): LOW QUALITY PROTEIN: nitric oxide synthase, inducible [K13241; EC 1.14.13.39]
- TGFB1 (100667634): transforming growth factor beta-1 [K13375]
- TGFB2 (100656534): transforming growth factor beta-2 isoform X2 [K13376]
- TGFB3 (100653832): transforming growth factor beta-3 isoform X1 [K13377]
- 100675489: C-C motif chemokine 2-like [K14624]
